MapMan bin: Photosynthesis > photophosphorylation > ATP synthase complex > assembly > assembly factor (BFA1)
Species: Calamus simplicifolius
Database: MapMan bin assignment (PLAZA 5.0)
Identifier: 1.1.9.3.2
Parent bin: Photosynthesis > photophosphorylation > ATP synthase complex > assembly

Genes assigned to this bin (1):
- CALSI_Maker00045723
